Organism: Candidatus Entotheonella factor. Proteins placed by automatic annotation (unreviewed entries).

Sub-pathway: CMP-3-deoxy-D-manno-octulosonate from 3-deoxy-D-manno-octulosonate and CTP
Step 1 of 1: 3-deoxy-manno-octulosonate cytidylyltransferase (EC 2.7.7.38). Genes: kdsB (ETSY1_09065, W4LSS1)
  3-deoxy-alpha-D-manno-oct-2-ulosonate + CTP = CMP-3-deoxy-beta-D-manno-octulosonate + diphosphate [RHEA:23448]

Pathway: CMP-3-deoxy-D-manno-octulosonate biosynthesis (nucleotide-sugar biosynthesis) in Candidatus Entotheonella factor.
